EMBL GEMs Streptomyces albidoflavus NRRL B 1271: Glyoxylate Metabolism
Organism: Streptomyces albidoflavus NRRL B 1271
4 reactions and 4 genes.
The model file names no subsystems; reactions are grouped by the subsystem or pathway that their identifiers have in BiGG, VMH, KEGG or MetaCyc, so a group may be only a fragment of its pathway.

reaction | equation | compartment | EC | gene rule | PMID
Glyoxalate carboligase | 2 Glyoxylate + H+ → 2-Hydroxy-3-oxopropanoate + CO2 | cytosol | 4.1.1.47 | WP_008412265.1 | -
Glycerate kinase | ATP + (R)-Glycerate → 3-Phospho-D-glycerate + ADP + H+ | cytosol | 2.7.1.31 | WP_030305636.1 or WP_030306801.1 | -
Glycolate dehydrogenase (NAD) | Glyoxylate + H+ + Nicotinamide adenine dinucleotide - reduced → Glycolate + Nicotinamide adenine dinucleotide | cytosol | 1.1.1.79 | WP_030305895.1 | -
OXACOAL | ATP + Coenzyme A + Oxalate → AMP + Oxalyl-CoA + Diphosphate | cytosol | 6.2.1.8 | - | -

Genes: WP_008412265.1, WP_030305636.1, WP_030306801.1, WP_030305895.1